Glycerolipid metabolism in Azospirillum halopraeferens DSM 3675
Subsystem of EMBL GEMs Azospirillum halopraeferens DSM 3675, a genome-scale metabolic model of Azospirillum halopraeferens DSM 3675. It holds 3 reactions and 5 genes.
The model file names no subsystems; reactions are grouped by the subsystem or pathway that their identifiers have in BiGG, VMH, KEGG or MetaCyc, so a group may be only a fragment of its pathway.

1. Alcohol dehydrogenase  glycerol  NADP (ALCD19y), EC 1.1.1.72
   D-Glyceraldehyde + H+ + NADPH → Glycerol + NADP+  (cytosol)
   Genes: WP_029008678.1 or WP_029010824.1

2. Dihydroxyacetone kinase (DHAK), EC 2.7.1.29
   ATP + Dihydroxyacetone → ADP + Dihydroxyacetone phosphate + H+  (cytosol)
   Genes: WP_084536853.1

3. D-Glyceraldehyde dehydrogenase (GLYALDDr), EC 1.2.1.3
   D-Glyceraldehyde + H2O + NAD+ → (R)-Glycerate + 2 H+ + NADH  (cytosol)
   Genes: WP_029008220.1 or WP_029009209.1